A KEGG organism pathway
Organism: Methylomicrobium lacus (Prokaryotes > Bacteria > other Gammaproteobacteria > Methylomicrobium)
Genes are placed on KEGG's reference pathway by orthology. The organism may not use every step.
Only part of this genome's gene assignments is listed here.

Reactions:
- Acetyl-CoA => Malonyl-CoA. ATP + Acetyl-CoA + HCO3- <=> ADP + Orthophosphate + Malonyl-CoA (R00742, EC 6.4.1.2). Catalysed by acetyl-CoA carboxylase, biotin carboxylase subunit: accC (ACEPPP_10485); acetyl-CoA carboxylase carboxyl transferase subunit beta: accD (ACEPPP_06295); acetyl-CoA carboxylase biotin carboxyl carrier protein: accB (ACEPPP_10490).
- Succinate <=> Fumarate. Quinone + Succinate <=> Hydroquinone + Fumarate (R02164, EC 1.3.5.1). Catalysed by succinate dehydrogenase flavoprotein subunit: sdhA (ACEPPP_18915); succinate dehydrogenase cytochrome b subunit: sdhC (ACEPPP_18905); succinate dehydrogenase membrane anchor subunit: sdhD (ACEPPP_18910).
- L-Malyl-CoA <=> Acetyl-CoA + Glyoxylate (R00473, EC 4.1.3.24). Catalysed by malyl-CoA/(S)-citramalyl-CoA lyase: ACEPPP_17245.
- Propanoyl-CoA => L-erythro-3-Methylmalyl-CoA. Propanoyl-CoA + Glyoxylate <=> L-erythro-3-Methylmalyl-CoA (R00934, EC 4.1.3.24). Catalysed by malyl-CoA/(S)-citramalyl-CoA lyase: ACEPPP_17245.
- (3S)-Citramalyl-CoA <=> Acetyl-CoA + Pyruvate (R00237, EC 4.1.3.25). Catalysed by malyl-CoA/(S)-citramalyl-CoA lyase: ACEPPP_17245.
- Acetyl-CoA => Pyruvate. 2 Reduced ferredoxin + Acetyl-CoA + CO2 + 2 H+ <=> 2 Oxidized ferredoxin + Pyruvate + CoA (R01196, EC 1.2.7.1). Catalysed by pyruvate-ferredoxin/flavodoxin oxidoreductase: nifJ (ACEPPP_13335).
- Acetyl-CoA => Pyruvate. Pyruvate + CoA + Oxidized flavodoxin <=> Acetyl-CoA + CO2 + Reduced flavodoxin (R10866, EC 1.2.8.1). Catalysed by pyruvate-ferredoxin/flavodoxin oxidoreductase: nifJ.
- Pyruvate => Phosphoenolpyruvate. ATP + Pyruvate + Orthophosphate <=> AMP + Phosphoenolpyruvate + Diphosphate (R00206, EC 2.7.9.1). Catalysed by pyruvate, orthophosphate dikinase: ppdK (ACEPPP_15435).
- Pyruvate => Oxaloacetate. ATP + Pyruvate + HCO3- <=> ADP + Orthophosphate + Oxaloacetate (R00344, EC 6.4.1.1). Catalysed by pyruvate carboxylase subunit B: oadA (ACEPPP_10635).
- Succinate => Succinyl-CoA. ATP + Succinate + CoA <=> ADP + Orthophosphate + Succinyl-CoA (R00405, EC 6.2.1.5). Catalysed by succinyl-CoA synthetase alpha subunit: sucD (ACEPPP_11860); succinyl-CoA synthetase beta subunit: sucC (ACEPPP_11855).
- 2-Oxoglutarate => Isocitrate. Isocitrate + NADP+ <=> 2-Oxoglutarate + CO2 + NADPH + H+ (R00267, EC 1.1.1.42). Catalysed by isocitrate dehydrogenase: icd (ACEPPP_00130).
- Isocitrate => cis-Aconitate. Isocitrate <=> cis-Aconitate + H2O (R01900, EC 4.2.1.3). Catalysed by aconitate hydratase 2 / 2-methylisocitrate dehydratase: acnB (ACEPPP_09715); aconitate hydratase A / 2-methylisocitrate dehydratase: acnA (ACEPPP_11605).
- cis-Aconitate => Citrate. Citrate <=> cis-Aconitate + H2O (R01325, EC 4.2.1.3). Catalysed by aconitate hydratase 2 / 2-methylisocitrate dehydratase: acnB; aconitate hydratase A / 2-methylisocitrate dehydratase: acnA.
- 10-Formyltetrahydrofolate => 5,10-Methenyltetrahydrofolate. 5,10-Methenyltetrahydrofolate + H2O <=> 10-Formyltetrahydrofolate + H+ (R01655, EC 3.5.4.9). Catalysed by methenyltetrahydrofolate cyclohydrolase: fchA (ACEPPP_18850).
- 5,10-Methylenetetrahydrofolate => 5-Methyltetrahydrofolate. 5-Methyltetrahydrofolate + NAD+ <=> 5,10-Methylenetetrahydrofolate + NADH + H+ (R07168, EC 1.5.1.54). Catalysed by methylenetetrahydrofolate reductase (NADH): metF (ACEPPP_16100).
- Acetate => Acetyl-CoA. ATP + Acetate + CoA <=> AMP + Diphosphate + Acetyl-CoA (R00235, EC 6.2.1.1). Catalysed by acetyl-CoA synthetase: acs (ACEPPP_12755).

Name of this pathway: Carbon fixation pathways in prokaryotes - Methylomicrobium lacus
KEGG pathway mlau00720
Class: Metabolism > Energy metabolism

Carbon fixation is an important pathway for autotrophs living in various environments. Plants and cyanobacteria fix CO2 as organic compounds using solar energy mainly by the reductive pentose phosphate cycle (also called Calvin cycle, Calvin-Benson cycle, or Calvin-Benson-Bassham cycle). There are, at least, five additional carbon fixation pathways known to exist in autotrophic bacteria and archaea, which differ in reducing compounds, energy source, and oxygen sensitivity of enzymes. (i) The reductive citric acid cycle (Arnon-Buchanan cycle) is found in microaerophiles and anaerobes, such as green sulfur bacteria. In one complete turn of this cycle, four molecules of CO2 are fixed by the enzymes that are sensitive to oxygen, resulting in the production of one molecule of oxaloacetate, which is itself an intermediate of the cycle. (ii) The reductive acetyl-CoA pathway (Wood-Ljungdahl pathway) is found in strictly anaerobic bacteria and archaea (Proteobacteria, Planctomycetes, Spirochaetes, and Euryarchaeota), some of which are methane-forming. A bifunctional enzyme, carbon monoxide dehydrogenase/acetyl-CoA synthase, catalyzes the reactions from CO2 to CO and from CO2 to a methyl group, and then to generate acetyl-CoA. (iii) The 3-hydroxypropionate bicycle is found in some green non-sulphur bacteria of the family Chloroflexaceae. In one complete turn of this bicycle, three molecules of bicarbonate are converted into one molecule of pyruvate. In addition, this bicycle provides the secondary benefit of useful intermediates for biosynthesis: acetyl-CoA, glyoxylate, and succinyl-CoA. (iv) The hydroxypropionate-hydroxybutyrate cycle is found in aerobic Crenarchaeota, Acidianus, Metallosphaera, and Sulfolobales. Some of the intermediates and the carboxylation reactions are the same as in the 3-hydroxypropionate bicycle. One complete turn of this cycle generates two molecules of acetyl-CoA, one of which is reutilized in the the cycle and the other is removed for cell material biosynthesis. (v) The dicarboxylate-hydroxybutyrate cycle was named after its intermediates: succinate (a kind of dicarboxylate) and hydroxybutyrate. This cycle has been found only in Ignicoccus hospitals, a strictly anaerobic hyperthermophilic archaea. Recent genome study suggests that this cycle may exist in Desulfurococcales (to which Ignicoccus belongs) and Thermoproteales (a taxon close to the origin of archaea). The first half of the cycle, from acetyl-CoA to succinate-CoA, corresponds to the reductive citric acid cycle and the latter half of the cycle, from succinate-CoA to two molecules of acetyl-CoA, corresponds to the hydroxypropionate-hydroxybutyrate cycle.
